A KEGG organism pathway
Organism: Streptomyces tuirus (Prokaryotes > Bacteria > Actinomycetota > Streptomyces)
Derived from the reference map by orthology, which does not show that the pathway is active here.

Genes:
  GCM10017668_19560: N-acetylmuramoyl-L-alanine amidase [K01448; EC 3.5.1.28]
  GCM10017668_35160: peptidyl-prolyl cis-trans isomerase [K03767; EC 5.2.1.8]

This pathway is Cationic antimicrobial peptide (CAMP) resistance - Streptomyces tuirus.
KEGG pathway stui01503
Class: Human Diseases > Drug resistance: antimicrobial
